MapMan bin: Coenzyme metabolism > chlorophyll metabolism > chlorophyll biosynthesis > protochlorophyllide oxidoreductase (POR) activities > light-dependent POR chaperone (CPP1)
Species: Coffea canephora
Database: MapMan bin assignment (PLAZA 5.0)
Identifier: 7.13.1.4.2
Parent bin: Coenzyme metabolism > chlorophyll metabolism > chlorophyll biosynthesis > protochlorophyllide oxidoreductase (POR) activities

Genes assigned to this bin (2):
- Cc04_g07820
- Cc07_g10440
